A KEGG organism pathway
Organism: Megalobrama amblycephala (Wuchang bream) (Eukaryotes > Animals > Fishes > Cypriniformes)
Genes are placed on KEGG's reference pathway by orthology. The organism may not use every step.

Genes
  mcm5 (125248655): DNA replication licensing factor MCM5 [K02209; EC 5.6.2.3]
  mcm7 (125267410): DNA replication licensing factor MCM7 [K02210; EC 5.6.2.3]
  mcm4 (125258622): DNA replication licensing factor MCM4 [K02212; EC 5.6.2.3]
  pola1 (125257504): DNA polymerase alpha catalytic subunit [K02320; EC 2.7.7.7]
  pola2 (125279438): DNA polymerase alpha subunit B [K02321]
  pole (125267329): DNA polymerase epsilon catalytic subunit A [K02324; EC 2.7.7.7]
  pole2 (125269193): DNA polymerase epsilon subunit 2 [K02325; EC 2.7.7.7]
  pole3 (125267120): DNA polymerase epsilon subunit 3 [K02326; EC 2.7.7.7]
  pold1 (125279432): DNA polymerase delta catalytic subunit [K02327; EC 2.7.7.7]
  pold2 (125280208): DNA polymerase delta subunit 2 [K02328]
  mcm2 (125263370): DNA replication licensing factor MCM2 [K02540; EC 5.6.2.3]
  mcm3 (125278224): DNA replication licensing factor MCM3 [K02541; EC 5.6.2.3]
  mcm3l (125279120): MCM3 minichromosome maintenance deficient 3 (S. cerevisiae), like isoform X1 [K02541; EC 5.6.2.3]
  mcm6l (125250169): MCM6 minichromosome maintenance deficient 6, like [K02542; EC 5.6.2.3]
  mcm6 (125274326): LOW QUALITY PROTEIN: DNA replication licensing factor MCM6 [K02542; EC 5.6.2.3]
  prim1 (125259580): DNA primase small subunit [K02684; EC 2.7.7.102]
  prim2 (125276861): DNA primase large subunit [K02685]
  ssbp1 (125244854): single-strand DNA-binding protein [K03111]
  rnaseh1 (125278058): ribonuclease H1 isoform X1 [K03469; EC 3.1.26.4]
  pold3 (125252915): DNA polymerase delta subunit 3 [K03504]
  pold4 (125272225): DNA polymerase delta subunit 4 [K03505]
  pole4 (125256895): DNA polymerase epsilon subunit 4 [K03506; EC 2.7.7.7]
  zgc:110269 (125251468): flap endonuclease-1 [K04799; EC 3.1.-.-]
  fen1 (125257679): flap endonuclease-1 [K04799; EC 3.1.-.-]
  pcna (125262310): proliferating cell nuclear antigen [K04802]
  rpa1 (125249165): replication protein A 70 kDa DNA-binding subunit [K07466]
  rpa2 (125242833): replication factor A2 [K10739]
  rpa3 (125274720): replication factor A3 [K10740]
  dna2 (125276834): DNA replication ATP-dependent helicase/nuclease DNA2 isoform X1 [K10742; EC 5.6.2.3, 3.1.-.-]
  rnaseh2a (125271888): ribonuclease H2 subunit A [K10743; EC 3.1.26.4]
  rnaseh2b (125270297): ribonuclease H2 subunit B [K10744]
  rnaseh2c (125259287): ribonuclease H2 subunit C [K10745]
  lig1 (125250906): LOW QUALITY PROTEIN: DNA ligase 1 [K10747; EC 6.5.1.1, 6.5.1.6, 6.5.1.7]
  rfc1 (125273160): replication factor C subunit 1 [K10754]
  rfc2 (125253310): replication factor C subunit 2 [K10755]
  rfc4 (125274480): replication factor C subunit 4 [K10755]
  rfc3 (125262750): replication factor C subunit 3 isoform X1 [K10756]
  rfc5 (125267324): replication factor C subunit 5 isoform X1 [K10756]

Name of this pathway: DNA replication - Megalobrama amblycephala (Wuchang bream)
KEGG pathway mamb03030
Class: Genetic Information Processing > Replication and repair
